# Arginine and proline metabolism - Marinilactibacillus sp. 15R
KEGG pathway marr00330
Organism: Marinilactibacillus sp. 15R (Prokaryotes > Bacteria > Bacilli > Marinilactibacillus)
Derived from the reference map by orthology, which does not show that the pathway is active here.
Class: Metabolism > Amino acid metabolism

[Proline biosynthesis, glutamate => proline (module M00015, complete in this genome)]
Step 1: L-Glutamate => L-Glutamyl 5-phosphate. ATP + L-Glutamate <=> ADP + L-Glutamyl 5-phosphate (R00239, EC 2.7.2.11). Catalysed by glutamate 5-kinase: BKP56_02375.
Step 2: L-Glutamyl 5-phosphate => L-Glutamate 5-semialdehyde. L-Glutamate 5-semialdehyde + Orthophosphate + NADP+ <=> L-Glutamyl 5-phosphate + NADPH + H+ (R03313, EC 1.2.1.41). Catalysed by glutamate-5-semialdehyde dehydrogenase: BKP56_02380.
Step 3: L-Glutamate 5-semialdehyde <=> (S)-1-Pyrroline-5-carboxylate. L-Glutamate 5-semialdehyde <=> (S)-1-Pyrroline-5-carboxylate + H2O (R03314). Non-enzymatic.
Step 4: (S)-1-Pyrroline-5-carboxylate <=> L-Proline. L-Proline + NADP+ <=> (S)-1-Pyrroline-5-carboxylate + NADPH + H+ (R01251, EC 1.5.1.2). Catalysed by pyrroline-5-carboxylate reductase: BKP56_00445.

[Further reactions]
N4-Acetylaminobutanal => 4-Acetamidobutanoate. N4-Acetylaminobutanal + NAD+ + H2O <=> 4-Acetamidobutanoate + NADH + H+ (R05050, EC 1.2.1.3). Catalysed by aldehyde dehydrogenase (NAD+): BKP56_01095, BKP56_03800.
(S)-1-Pyrroline-5-carboxylate <=> L-Proline. L-Proline + NAD+ <=> (S)-1-Pyrroline-5-carboxylate + NADH + H+ (R01248, EC 1.5.1.2). Catalysed by pyrroline-5-carboxylate reductase: BKP56_00445.
4-Guanidinobutanamide => 4-Guanidinobutanoate. 4-Guanidinobutanamide + H2O <=> 4-Guanidinobutanoate + Ammonia (R03180, EC 3.5.1.4). Catalysed by amidase: BKP56_00205, BKP56_05185.
4-Aminobutyraldehyde => 4-Aminobutanoate. 4-Aminobutyraldehyde + NADP+ + H2O <=> 4-Aminobutanoate + NADPH + H+ (R01986, EC 1.2.1.3). Catalysed by aldehyde dehydrogenase (NAD+): BKP56_01095, BKP56_03800.
4-Aminobutyraldehyde => 4-Aminobutanoate. 4-Aminobutyraldehyde + NAD+ + H2O <=> 4-Aminobutanoate + NADH + H+ (R02549, EC 1.2.1.3). Catalysed by aldehyde dehydrogenase (NAD+): BKP56_01095, BKP56_03800.
Putrescine => N-Acetylputrescine. Acetyl-CoA + Putrescine <=> CoA + N-Acetylputrescine (R01154, EC 2.3.1.57). Catalysed by diamine N-acetyltransferase: BKP56_09430, BKP56_11785.
N-Methylhydantoin <=> N-Carbamoylsarcosine. ATP + N-Methylhydantoin + 2 H2O <=> ADP + Orthophosphate + N-Carbamoylsarcosine (R03187, EC 3.5.2.14). Catalysed by N-methylhydantoinase A: BKP56_06870.
L-1-Pyrroline-3-hydroxy-5-carboxylate => Hydroxyproline. Hydroxyproline + NAD+ <=> L-1-Pyrroline-3-hydroxy-5-carboxylate + NADH + H+ (R03291, EC 1.5.1.2). Catalysed by pyrroline-5-carboxylate reductase: BKP56_00445.
L-1-Pyrroline-3-hydroxy-5-carboxylate => Hydroxyproline. Hydroxyproline + NADP+ <=> L-1-Pyrroline-3-hydroxy-5-carboxylate + NADPH + H+ (R03293, EC 1.5.1.2). Catalysed by pyrroline-5-carboxylate reductase: BKP56_00445.
L-erythro-4-Hydroxyglutamate => (4R)-4-Hydroxy-2-oxoglutarate. D-Aspartate + (4R)-4-Hydroxy-2-oxoglutarate <=> Oxaloacetate + L-erythro-4-Hydroxyglutamate (R05053, EC 2.6.1.21). Catalysed by D-alanine transaminase: BKP56_07425.

[Modules complete in this genome]
Proline biosynthesis, glutamate => proline (M00015)
